AGORA2 Turicimonas muris YL45: Pyruvate metabolism
Organism: Turicimonas muris YL45
8 reactions and 12 genes.

1. Acetyl-CoA:carbon-dioxide ligase (ADP-forming) (ACCOACL), EC 6.4.1.2
   Acetyl-CoA + Carboxybiotin-carboxyl-carrier protein → Holocarboxylase (biotin covalent bound to Lys residue of apoC) + Malonyl-CoA  (cytosol)
   Genes: ADH67_RS04970 and ADH67_RS06545

2. 2-Oxogluterate synthase (AKGS), EC 1.2.4.2, 1.8.1.4, 2.3.1.61
   CO2 + NADH + Succinyl-CoA → 2-Oxoglutarate + CoA + NAD+  (cytosol)
   Genes: ADH67_RS03215 or ADH67_RS03225 or ADH67_RS03220

3. alcohol dehydrogenase (glycerol) (ALCD19), EC 1.1.1.1
   D-Glyceraldehyde + H+ + NADH ⇌ Glycerol + NAD+  (cytosol)
   Genes: ADH67_RS09075

4. alcohol dehydrogenase (butanol) (ALCD4), EC 1.1.1.-
   butanol + NAD+ ⇌ Butanal + H+ + NADH  (cytosol)
   Genes: unknown gene and ADH67_RS05675

5. L-Lactate dehydrogenase, irreversible (L_LACD)
   2 Ferricytochrome c + L-lactate → 2 Ferrocytochrome C + 2 H+ + Pyruvate  (cytosol)
   Genes: ADH67_RS09100 or ADH67_RS03515

6. Pyruvate-flavodoxin oxidoreductase (EC 1.2.7.-) (POR4), EC 1.2.7.1
   Acetyl-CoA + CO2 + Reduced ferredoxin ⇌ CoA + Oxidized ferredoxin + H+ + Pyruvate  (cytosol)
   Genes: ADH67_RS05195 or ADH67_RS05185 or ADH67_RS05190

7. L-Lactate dehydrogenase (ubiquinone) (L_LACD2), EC 1.1.2.3
   L-lactate + Ubiquinone-8 → Pyruvate + Ubiquinol-8  (cytosol)
   Genes: ADH67_RS09100 or ADH67_RS03515

8. L-Lactate dehydrogenase (menaquinone) (L_LACD3), EC 1.1.2.3
   L-lactate + Menaquinone 8 → Menaquinol 8 + Pyruvate  (cytosol)
   Genes: ADH67_RS09100 or ADH67_RS03515

Genes: ADH67_RS04970, ADH67_RS06545, ADH67_RS03215, ADH67_RS03225, ADH67_RS03220, ADH67_RS09075, ADH67_RS05675, ADH67_RS09100, ADH67_RS03515, ADH67_RS05195, ADH67_RS05185, ADH67_RS05190